alpha-Linolenic acid metabolism - Sulfurimonas autotrophica
KEGG pathway sua00592
Organism: Sulfurimonas autotrophica (Prokaryotes > Bacteria > Campylobacterota > Sulfurimonas)
Projected from a reference pathway through KEGG orthologs, so not all of it need apply to this organism.
Class: Metabolism > Lipid metabolism

## Reactions
- Phosphatidylcholine => (9Z,12Z,15Z)-Octadecatrienoic acid. Phosphatidylcholine + H2O <=> 1-Acyl-sn-glycero-3-phosphocholine + (9Z,12Z,15Z)-Octadecatrienoic acid (R07859, EC 3.1.1.4). Catalysed by phospholipase A1/A2: Saut_1409.
- Phosphatidylcholine => (9Z,12Z,15Z)-Octadecatrienoic acid. Phosphatidylcholine + H2O <=> 2-Acyl-sn-glycero-3-phosphocholine + (9Z,12Z,15Z)-Octadecatrienoic acid (R07860, EC 3.1.1.32). Catalysed by phospholipase A1/A2: Saut_1409.
